L-isoleucine biosynthesis in Sphingomonas panacisoli

Class: Amino-acid biosynthesis. Proteins placed by automatic annotation (unreviewed entries).

Sub-pathway: L-isoleucine from 2-oxobutanoate
Step 1 of 4: acetolactate synthase (EC 2.2.1.6). Genes: ilvN (FPZ24_07715, A0A5B8LGG6), FPZ24_07720 (A0A5B8LHN4)
  2 pyruvate + H(+) = (2S)-2-acetolactate + CO2 [RHEA:25249]
Step 2 of 4: ketol-acid reductoisomerase (NADP(+)) (EC 1.1.1.86); ketol-acid reductoisomerase [NAD(P)(+)] (EC 1.1.1.383). Genes: ilvC (FPZ24_07710, A0A5B8LGN6)
  (2R)-2,3-dihydroxy-3-methylbutanoate + NADP(+) = (2S)-2-acetolactate + NADPH + H(+) [RHEA:22068]
  (2R,3R)-2,3-dihydroxy-3-methylpentanoate + NADP(+) = (S)-2-ethyl-2-hydroxy-3-oxobutanoate + NADPH + H(+) [RHEA:13493]
Step 3 of 4: dihydroxy-acid dehydratase (EC 4.2.1.9). Genes: ilvD (FPZ24_08880, A0A5B8LIE1)
  (2R)-2,3-dihydroxy-3-methylbutanoate = 3-methyl-2-oxobutanoate + H2O [RHEA:24809]
  (2R,3R)-2,3-dihydroxy-3-methylpentanoate = (S)-3-methyl-2-oxopentanoate + H2O [RHEA:27694]
Step 4 of 4: branched-chain-amino-acid transaminase (EC 2.6.1.42). Genes: FPZ24_03995 (A0A5B8LGJ1)
  L-isoleucine + 2-oxoglutarate = (S)-3-methyl-2-oxopentanoate + L-glutamate [RHEA:24801]
  L-valine + 2-oxoglutarate = 3-methyl-2-oxobutanoate + L-glutamate [RHEA:24813]
  L-leucine + 2-oxoglutarate = 4-methyl-2-oxopentanoate + L-glutamate [RHEA:18321]
